A KEGG organism pathway
Organism: Takifugu rubripes (torafugu) (Eukaryotes > Animals > Fishes > other Teleostei)
Projected from a reference pathway through KEGG orthologs, so not all of it need apply to this organism.

Reactions
- Lactosylceramide => iGb3-Cer. UDP-D-galactose + Lactosylceramide <=> UDP + iGb3-Cer (R11320, EC 2.4.1.87). Catalysed by alpha-1,3-galactosyltransferase 2: 101068483, a3galt2 (101078261).
- iGb4-Cer => (Gal)2 (GalNAc)2 (Glc)1 (Cer)1. UDP-N-acetyl-D-galactosamine + iGb4-Cer <=> UDP + G02977 (R11322, EC 2.4.1.88). Catalysed by globoside alpha-N-acetylgalactosaminyltransferase: 101067861.
- Globotriaosylceramide => Lactosylceramide. H2O + Globotriaosylceramide <=> D-Galactose + Lactosylceramide (R05961, EC 3.2.1.22). Catalysed by alpha-galactosidase: gla (101073305).
- Globoside => Globotriaosylceramide. H2O + Globoside <=> N-Acetyl-D-galactosamine + Globotriaosylceramide (R05963, EC 3.2.1.52). Catalysed by hexosaminidase: hexb (101067014).
- (Gal)4 (GalNAc)1 (Glc)1 (GlcNAc)1 (Cer)1 => (Gal)4 (GalNAc)1 (Glc)1 (GlcNAc)1 (LFuc)1 (Cer)1. GDP-L-fucose + G00103 <=> GDP + G00104 (R05904, EC 2.4.1.152). Catalysed by 4-galactosyl-N-acetylglucosaminide 3-alpha-L-fucosyltransferase: 101067562, 101073723, 101074839, 105419315, 105419496, 115246822, 115246823, 115247519, 115247520, fut9b (445968), fut9c (445969), fut9 (446062).
- Galactosylgloboside => Monosialylgalactosylgloboside. CMP-N-acetylneuraminate + Galactosylgloboside <=> CMP + Monosialylgalactosylgloboside (R05967, EC 2.4.3.2). Catalysed by beta-galactoside alpha-2,3-sialyltransferase (sialyltransferase 4A): st3gal1 (446079); beta-galactoside alpha-2,3-sialyltransferase (sialyltransferase 4B): st3gal2 (445972).
- Monosialylgalactosylgloboside => V3(NeuAc)2-Gb5Cer. Monosialylgalactosylgloboside + CMP-N-acetylneuraminate <=> V3(NeuAc)2-Gb5Cer + CMP (R13175, EC 2.4.3.8). Catalysed by alpha-N-acetylneuraminate alpha-2,8-sialyltransferase (sialyltransferase 8A): st8sia1 (445978).
- Globoside => Forssman antigen. UDP-N-acetyl-D-galactosamine + Globoside <=> UDP + Forssman antigen (R05965, EC 2.4.1.88). Catalysed by globoside alpha-N-acetylgalactosaminyltransferase: 101067861.
- Forssman antigen => Globoside. H2O + Forssman antigen <=> N-Acetyl-D-galactosamine + Globoside (R05966, EC 3.2.1.49). Catalysed by alpha-N-acetylgalactosaminidase: naga (101073468).

The pathway described above: Glycosphingolipid biosynthesis - globo and isoglobo series - Takifugu rubripes (torafugu)
KEGG pathway tru00603
Class: Metabolism > Glycan biosynthesis and metabolism
